Pentose phosphate pathway in Terriglobus roseus DSM 18391

Genome GCF_000265425.1 (Acidobacteriota); 7 of 8 orthologous groups present.

- Zwf, Glucose-6-phosphate dehydrogenase (COG0364; EC 1.1.1.49): TERRO_RS04885 (WP_014784888.1, 508 aa), TERRO_RS04990 (WP_014784910.1, 462 aa)
- Pgl, 6-phosphogluconolactonase (COG0363; EC 3.1.1.31): TERRO_RS04890 (WP_014784889.1, 266 aa), TERRO_RS14540 (WP_014786450.1, 254 aa)
- Gnd, 6-phosphogluconate dehydrogenase (COG0362; EC 1.1.1.44): TERRO_RS20105 (WP_014787554.1, 486 aa)
- Rpe, Ribulose-5-phosphate 3-epimerase (COG0036; EC 5.1.3.1): TERRO_RS16050 (WP_014786747.1, 228 aa)
- RpiA, Ribose 5-phosphate isomerase A (COG0120; EC 5.3.1.6): TERRO_RS00160 (WP_014783955.1, 234 aa)
- TktA, Transketolase (COG0021; EC 2.2.1.1): TERRO_RS04870 (WP_014784885.1, 660 aa)
- TalB, Transaldolase (COG0176; EC 2.2.1.2): TERRO_RS20575 (WP_014787647.1, 330 aa)
Not found in this genome: RpiB (COG0698)
